MapMan bin: Amino acid metabolism > aspartate group amino acid biosynthesis > asparagine
Species: Solanum lycopersicum
Database: MapMan bin assignment (MapMan store resource 539)
Identifier: 4.2.1
Parent bin: Amino acid metabolism > aspartate group amino acid biosynthesis
Child terms with annotated genes: Amino acid metabolism > aspartate group amino acid biosynthesis > asparagine > glutamine-dependent asparagine synthetase (2); Amino acid metabolism > aspartate group amino acid biosynthesis > asparagine > L-asparaginase (3); Amino acid metabolism > aspartate group amino acid biosynthesis > asparagine > asparagine aminotransaminase (1); Amino acid metabolism > aspartate group amino acid biosynthesis > asparagine > omega-amidase (3)

Amino acid metabolism > aspartate group amino acid biosynthesis > asparagine > glutamine-dependent asparagine synthetase (2):
AS1, LOC101259236

Amino acid metabolism > aspartate group amino acid biosynthesis > asparagine > L-asparaginase (3):
Solyc06g069400, LOC101261903, LOC101245157

Amino acid metabolism > aspartate group amino acid biosynthesis > asparagine > asparagine aminotransaminase (1):
LOC101055519

Amino acid metabolism > aspartate group amino acid biosynthesis > asparagine > omega-amidase (3):
LOC101246455 LOC101257877 LOC101257275
